# Fatty acid biosynthesis - Rhinopithecus bieti (black snub-nosed monkey)
KEGG pathway rbb00061
Organism: Rhinopithecus bieti (black snub-nosed monkey) (Eukaryotes > Animals > Mammals > Primates)
Derived from the reference map by orthology, which does not show that the pathway is active here.
Class: Metabolism > Lipid metabolism

[Fatty acid biosynthesis, elongation (module M00083, complete in this genome)]
(1) Acetyl-[acyl-carrier protein] + Malonyl-[acyl-carrier protein] => Acetoacetyl-[acp]. Acetyl-[acyl-carrier protein] + Malonyl-[acyl-carrier protein] <=> Acetoacetyl-[acp] + CO2 + Acyl-carrier protein (R04355, EC 2.3.1.179, 2.3.1.85). Catalysed by fatty acid synthase, animal type: 108525064, FASN (108534089); 3-oxoacyl-[acyl-carrier-protein] synthase II: OXSM (108543076).
(2) Acetoacetyl-[acp] <=> (3R)-3-Hydroxybutanoyl-[acyl-carrier protein]. (3R)-3-Hydroxybutanoyl-[acyl-carrier protein] + NADP+ <=> Acetoacetyl-[acp] + NADPH + H+ (R04533, EC 2.3.1.85, 1.1.1.-). Catalysed by fatty acid synthase, animal type: 108525064, FASN; carbonyl reductase 4 / 3-oxoacyl-[acyl-carrier protein] reductase beta subunit: CBR4 (108522861).
(3) (3R)-3-Hydroxybutanoyl-[acyl-carrier protein] <=> But-2-enoyl-[acyl-carrier protein]. (3R)-3-Hydroxybutanoyl-[acyl-carrier protein] <=> But-2-enoyl-[acyl-carrier protein] + H2O (R04428, EC 2.3.1.85, 4.2.1.-). Catalysed by fatty acid synthase, animal type: 108525064, FASN; 3-hydroxyacyl-thioester dehydratase, animal type: RPP14 (108543612).
(4) But-2-enoyl-[acyl-carrier protein] <=> Butyryl-[acp]. Butyryl-[acp] + NADP+ <=> But-2-enoyl-[acyl-carrier protein] + NADPH + H+ (R04430, EC 2.3.1.85, 1.3.1.-). Catalysed by fatty acid synthase, animal type: 108525064, FASN; mitochondrial enoyl-[acyl-carrier protein] reductase / trans-2-enoyl-CoA reductase: MECR (108530045).
(5) Butyryl-[acp] + Malonyl-[acyl-carrier protein] => 3-Oxohexanoyl-[acp]. Butyryl-[acp] + Malonyl-[acyl-carrier protein] <=> 3-Oxohexanoyl-[acp] + CO2 + Acyl-carrier protein (R04952, EC 2.3.1.179, 2.3.1.85). Catalysed by fatty acid synthase, animal type: 108525064, FASN; 3-oxoacyl-[acyl-carrier-protein] synthase II: OXSM.
(6) 3-Oxohexanoyl-[acp] <=> (3R)-3-Hydroxyhexanoyl-[acyl-carrier protein]. (3R)-3-Hydroxyhexanoyl-[acyl-carrier protein] + NADP+ <=> 3-Oxohexanoyl-[acp] + NADPH + H+ (R04953, EC 2.3.1.85, 1.1.1.-). Catalysed by fatty acid synthase, animal type: 108525064, FASN; carbonyl reductase 4 / 3-oxoacyl-[acyl-carrier protein] reductase beta subunit: CBR4.
(7) (3R)-3-Hydroxyhexanoyl-[acyl-carrier protein] <=> trans-Hex-2-enoyl-[acp]. (3R)-3-Hydroxyhexanoyl-[acyl-carrier protein] <=> trans-Hex-2-enoyl-[acp] + H2O (R04954, EC 2.3.1.85, 4.2.1.-). Catalysed by fatty acid synthase, animal type: 108525064, FASN; 3-hydroxyacyl-thioester dehydratase, animal type: RPP14.
(8) trans-Hex-2-enoyl-[acp] <=> Hexanoyl-[acp]. Hexanoyl-[acp] + NADP+ <=> trans-Hex-2-enoyl-[acp] + NADPH + H+ (R04956, EC 2.3.1.85, 1.3.1.-). Catalysed by fatty acid synthase, animal type: 108525064, FASN; mitochondrial enoyl-[acyl-carrier protein] reductase / trans-2-enoyl-CoA reductase: MECR.
(9) Hexanoyl-[acp] + Malonyl-[acyl-carrier protein] => 3-Oxooctanoyl-[acp]. Hexanoyl-[acp] + Malonyl-[acyl-carrier protein] <=> 3-Oxooctanoyl-[acp] + CO2 + Acyl-carrier protein (R04957, EC 2.3.1.179, 2.3.1.85). Catalysed by fatty acid synthase, animal type: 108525064, FASN; 3-oxoacyl-[acyl-carrier-protein] synthase II: OXSM.
(10) 3-Oxooctanoyl-[acp] <=> (3R)-3-Hydroxyoctanoyl-[acyl-carrier protein]. (3R)-3-Hydroxyoctanoyl-[acyl-carrier protein] + NADP+ <=> 3-Oxooctanoyl-[acp] + NADPH + H+ (R04536, EC 2.3.1.85, 1.1.1.-). Catalysed by fatty acid synthase, animal type: 108525064, FASN; carbonyl reductase 4 / 3-oxoacyl-[acyl-carrier protein] reductase beta subunit: CBR4.
(11) (3R)-3-Hydroxyoctanoyl-[acyl-carrier protein] <=> trans-Oct-2-enoyl-[acp]. (3R)-3-Hydroxyoctanoyl-[acyl-carrier protein] <=> trans-Oct-2-enoyl-[acp] + H2O (R04537, EC 2.3.1.85, 4.2.1.-). Catalysed by fatty acid synthase, animal type: 108525064, FASN; 3-hydroxyacyl-thioester dehydratase, animal type: RPP14.
(12) trans-Oct-2-enoyl-[acp] <=> Octanoyl-[acp]. Octanoyl-[acp] + NADP+ <=> trans-Oct-2-enoyl-[acp] + NADPH + H+ (R04959, EC 2.3.1.85, 1.3.1.-). Catalysed by fatty acid synthase, animal type: 108525064, FASN; mitochondrial enoyl-[acyl-carrier protein] reductase / trans-2-enoyl-CoA reductase: MECR.
(13) Octanoyl-[acp] + Malonyl-[acyl-carrier protein] => 3-Oxodecanoyl-[acp]. Octanoyl-[acp] + Malonyl-[acyl-carrier protein] <=> 3-Oxodecanoyl-[acp] + CO2 + Acyl-carrier protein (R04960, EC 2.3.1.179, 2.3.1.85). Catalysed by fatty acid synthase, animal type: 108525064, FASN; 3-oxoacyl-[acyl-carrier-protein] synthase II: OXSM.
(14) 3-Oxodecanoyl-[acp] <=> (3R)-3-Hydroxydecanoyl-[acyl-carrier protein]. (3R)-3-Hydroxydecanoyl-[acyl-carrier protein] + NADP+ <=> 3-Oxodecanoyl-[acp] + NADPH (R04534, EC 2.3.1.85, 1.1.1.-). Catalysed by fatty acid synthase, animal type: 108525064, FASN; carbonyl reductase 4 / 3-oxoacyl-[acyl-carrier protein] reductase beta subunit: CBR4.
(15) (3R)-3-Hydroxydecanoyl-[acyl-carrier protein] <=> trans-Dec-2-enoyl-[acp]. (3R)-3-Hydroxydecanoyl-[acyl-carrier protein] <=> trans-Dec-2-enoyl-[acp] + H2O (R04535, EC 2.3.1.85, 4.2.1.-). Catalysed by fatty acid synthase, animal type: 108525064, FASN; 3-hydroxyacyl-thioester dehydratase, animal type: RPP14.
(16) trans-Dec-2-enoyl-[acp] <=> Decanoyl-[acp]. Decanoyl-[acp] + NADP+ <=> trans-Dec-2-enoyl-[acp] + NADPH + H+ (R04962, EC 2.3.1.85, 1.3.1.-). Catalysed by fatty acid synthase, animal type: 108525064, FASN; mitochondrial enoyl-[acyl-carrier protein] reductase / trans-2-enoyl-CoA reductase: MECR.
(17) Decanoyl-[acp] + Malonyl-[acyl-carrier protein] => 3-Oxododecanoyl-[acp]. Decanoyl-[acp] + Malonyl-[acyl-carrier protein] <=> 3-Oxododecanoyl-[acp] + CO2 + Acyl-carrier protein (R04963, EC 2.3.1.179, 2.3.1.85). Catalysed by fatty acid synthase, animal type: 108525064, FASN; 3-oxoacyl-[acyl-carrier-protein] synthase II: OXSM.
(18) 3-Oxododecanoyl-[acp] <=> (3R)-3-Hydroxydodecanoyl-[acyl-carrier protein]. (3R)-3-Hydroxydodecanoyl-[acyl-carrier protein] + NADP+ <=> 3-Oxododecanoyl-[acp] + NADPH + H+ (R04964, EC 2.3.1.85, 1.1.1.-). Catalysed by fatty acid synthase, animal type: 108525064, FASN; carbonyl reductase 4 / 3-oxoacyl-[acyl-carrier protein] reductase beta subunit: CBR4.
(19) (3R)-3-Hydroxydodecanoyl-[acyl-carrier protein] <=> trans-Dodec-2-enoyl-[acp]. (3R)-3-Hydroxydodecanoyl-[acyl-carrier protein] <=> trans-Dodec-2-enoyl-[acp] + H2O (R04965, EC 2.3.1.85, 4.2.1.-). Catalysed by fatty acid synthase, animal type: 108525064, FASN; 3-hydroxyacyl-thioester dehydratase, animal type: RPP14.
(20) trans-Dodec-2-enoyl-[acp] <=> Dodecanoyl-[acyl-carrier protein]. Dodecanoyl-[acyl-carrier protein] + NADP+ <=> trans-Dodec-2-enoyl-[acp] + NADPH + H+ (R04725, EC 2.3.1.85, 1.3.1.-). Catalysed by fatty acid synthase, animal type: 108525064, FASN; mitochondrial enoyl-[acyl-carrier protein] reductase / trans-2-enoyl-CoA reductase: MECR.
(21) Dodecanoyl-[acyl-carrier protein] + Malonyl-[acyl-carrier protein] => 3-Oxotetradecanoyl-[acp]. Dodecanoyl-[acyl-carrier protein] + Malonyl-[acyl-carrier protein] <=> 3-Oxotetradecanoyl-[acp] + CO2 + Acyl-carrier protein (R04726, EC 2.3.1.179, 2.3.1.85). Catalysed by fatty acid synthase, animal type: 108525064, FASN; 3-oxoacyl-[acyl-carrier-protein] synthase II: OXSM.
(22) 3-Oxotetradecanoyl-[acp] <=> (3R)-3-Hydroxytetradecanoyl-[acyl-carrier protein]. (3R)-3-Hydroxytetradecanoyl-[acyl-carrier protein] + NADP+ <=> 3-Oxotetradecanoyl-[acp] + NADPH + H+ (R04566, EC 2.3.1.85, 1.1.1.-). Catalysed by fatty acid synthase, animal type: 108525064, FASN; carbonyl reductase 4 / 3-oxoacyl-[acyl-carrier protein] reductase beta subunit: CBR4.
(23) (3R)-3-Hydroxytetradecanoyl-[acyl-carrier protein] <=> trans-Tetradec-2-enoyl-[acp]. (3R)-3-Hydroxytetradecanoyl-[acyl-carrier protein] <=> trans-Tetradec-2-enoyl-[acp] + H2O (R04568, EC 2.3.1.85, 4.2.1.-). Catalysed by fatty acid synthase, animal type: 108525064, FASN; 3-hydroxyacyl-thioester dehydratase, animal type: RPP14.
(24) trans-Tetradec-2-enoyl-[acp] <=> Tetradecanoyl-[acp]. Tetradecanoyl-[acp] + NADP+ <=> trans-Tetradec-2-enoyl-[acp] + NADPH + H+ (R04967, EC 2.3.1.85, 1.3.1.-). Catalysed by fatty acid synthase, animal type: 108525064, FASN; mitochondrial enoyl-[acyl-carrier protein] reductase / trans-2-enoyl-CoA reductase: MECR.
(25) Tetradecanoyl-[acp] + Malonyl-[acyl-carrier protein] => 3-Oxohexadecanoyl-[acp]. Tetradecanoyl-[acp] + Malonyl-[acyl-carrier protein] <=> 3-Oxohexadecanoyl-[acp] + CO2 + Acyl-carrier protein (R04968, EC 2.3.1.179, 2.3.1.85). Catalysed by fatty acid synthase, animal type: 108525064, FASN; 3-oxoacyl-[acyl-carrier-protein] synthase II: OXSM.
(26) 3-Oxohexadecanoyl-[acp] <=> (3R)-3-Hydroxypalmitoyl-[acyl-carrier protein]. (3R)-3-Hydroxypalmitoyl-[acyl-carrier protein] + NADP+ <=> 3-Oxohexadecanoyl-[acp] + NADPH + H+ (R04543, EC 2.3.1.85, 1.1.1.-). Catalysed by fatty acid synthase, animal type: 108525064, FASN; carbonyl reductase 4 / 3-oxoacyl-[acyl-carrier protein] reductase beta subunit: CBR4.
(27) (3R)-3-Hydroxypalmitoyl-[acyl-carrier protein] <=> trans-Hexadec-2-enoyl-[acp]. (3R)-3-Hydroxypalmitoyl-[acyl-carrier protein] <=> trans-Hexadec-2-enoyl-[acp] + H2O (R04544, EC 2.3.1.85, 4.2.1.-). Catalysed by fatty acid synthase, animal type: 108525064, FASN; 3-hydroxyacyl-thioester dehydratase, animal type: RPP14.
(28) trans-Hexadec-2-enoyl-[acp] <=> Hexadecanoyl-[acp]. Hexadecanoyl-[acp] + NADP+ <=> trans-Hexadec-2-enoyl-[acp] + NADPH + H+ (R04970, EC 2.3.1.85, 1.3.1.-). Catalysed by fatty acid synthase, animal type: 108525064, FASN; mitochondrial enoyl-[acyl-carrier protein] reductase / trans-2-enoyl-CoA reductase: MECR.

[Fatty acid biosynthesis, initiation (module M00082, partly present)]
(1) Acetyl-CoA <=> Malonyl-CoA. ATP + Acetyl-CoA + HCO3- <=> ADP + Orthophosphate + Malonyl-CoA (R00742, EC 6.4.1.2). Catalysed by acetyl-CoA carboxylase / biotin carboxylase 2: ACACB (108534384).
(2) Malonyl-CoA => Malonyl-[acyl-carrier protein]. Malonyl-CoA + Acyl-carrier protein <=> CoA + Malonyl-[acyl-carrier protein] (R01626, EC 2.3.1.39, 2.3.1.85). Catalysed by [acyl-carrier-protein] S-malonyltransferase: 108514013; fatty acid synthase, animal type: 108525064, FASN.
(3) From the substrate of step 1: Acetyl-CoA => Acetyl-[acyl-carrier protein]. Acetyl-CoA + Acyl-carrier protein <=> CoA + Acetyl-[acyl-carrier protein] (R01624, EC 2.3.1.85). Catalysed by fatty acid synthase, animal type: 108525064, FASN.
(4) Acetyl-[acyl-carrier protein] + Malonyl-[acyl-carrier protein] => Acetoacetyl-[acp]. Reaction R04355 (108525064, FASN, OXSM), as in step 1 of module M00083.

[Further reactions]
- Hexadecanoic acid => Palmitoyl-CoA. ATP + Hexadecanoic acid + CoA <=> AMP + Palmitoyl-CoA + Diphosphate (R01280, EC 6.2.1.3). Catalysed by long-chain-fatty-acid---CoA ligase: ACSL1 (108515610), ACSL3 (108520490), ACSL6 (108521980), 108542449; long-chain-fatty-acid---CoA ligase: ACSBG1 (108524293), ACSBG2 (108526308).
- Acyl-[acyl-carrier protein] + Malonyl-[acyl-carrier protein] => 3-Oxoacyl-[acyl-carrier protein]. Acyl-[acyl-carrier protein] + Malonyl-[acyl-carrier protein] <=> 3-Oxoacyl-[acyl-carrier protein] + CO2 + Acyl-carrier protein (R02768, EC 2.3.1.179). Catalysed by 3-oxoacyl-[acyl-carrier-protein] synthase II: OXSM.
- 3-Oxoacyl-[acyl-carrier protein] <=> (3R)-3-Hydroxyacyl-[acyl-carrier protein]. (3R)-3-Hydroxyacyl-[acyl-carrier protein] + NADP+ <=> 3-Oxoacyl-[acyl-carrier protein] + NADPH + H+ (R02767, EC 1.1.1.-). Catalysed by carbonyl reductase 4 / 3-oxoacyl-[acyl-carrier protein] reductase beta subunit: CBR4.
- (3R)-3-Hydroxyacyl-[acyl-carrier protein] <=> trans-2,3-Dehydroacyl-[acyl-carrier protein]. (3R)-3-Hydroxyacyl-[acyl-carrier protein] <=> trans-2,3-Dehydroacyl-[acyl-carrier protein] + H2O (R10208, EC 4.2.1.-). Catalysed by 3-hydroxyacyl-thioester dehydratase, animal type: RPP14.
- trans-2,3-Dehydroacyl-[acyl-carrier protein] <=> Acyl-[acyl-carrier protein]. Acyl-[acyl-carrier protein] + NADP+ <=> trans-2,3-Dehydroacyl-[acyl-carrier protein] + NADPH + H+ (R01404, EC 1.3.1.-). Catalysed by fatty acid synthase, animal type: 108525064, FASN; mitochondrial enoyl-[acyl-carrier protein] reductase / trans-2-enoyl-CoA reductase: MECR.
- Hexadecanoyl-[acp] + Malonyl-[acyl-carrier protein] => 3-Oxostearoyl-[acp]. Hexadecanoyl-[acp] + Malonyl-[acyl-carrier protein] <=> 3-Oxostearoyl-[acp] + Acyl-carrier protein + CO2 (R07762, EC 2.3.1.179). Catalysed by 3-oxoacyl-[acyl-carrier-protein] synthase II: OXSM.
- Octanoyl-[acp] => Octanoic acid. Octanoyl-[acp] + H2O <=> Acyl-carrier protein + Octanoic acid (R08157, EC 3.1.2.21). Catalysed by medium-chain acyl-[acyl-carrier-protein] hydrolase: OLAH (108530852).
- Decanoyl-[acp] => Decanoic acid. Decanoyl-[acp] + H2O <=> Acyl-carrier protein + Decanoic acid (R08158, EC 3.1.2.21). Catalysed by medium-chain acyl-[acyl-carrier-protein] hydrolase: OLAH.
- Dodecanoyl-[acyl-carrier protein] => Dodecanoic acid. Dodecanoyl-[acyl-carrier protein] + H2O <=> Acyl-carrier protein + Dodecanoic acid (R04014, EC 3.1.2.21). Catalysed by medium-chain acyl-[acyl-carrier-protein] hydrolase: OLAH.
- Tetradecanoyl-[acp] => Tetradecanoic acid. Tetradecanoyl-[acp] + H2O <=> Acyl-carrier protein + Tetradecanoic acid (R08159, EC 3.1.2.14). Catalysed by fatty acid synthase, animal type: 108525064, FASN.
- Hexadecanoyl-[acp] => Hexadecanoic acid. Hexadecanoyl-[acp] + H2O <=> Acyl-carrier protein + Hexadecanoic acid (R01706, EC 2.3.1.85). Catalysed by fatty acid synthase, animal type: 108525064, FASN.
- Malonyl-CoA + Acetyl-CoA => Long-chain fatty acid. Acetyl-CoA + n Malonyl-CoA + 2n NADPH + 2n H+ <=> Long-chain fatty acid + n CO2 + 2n NADP+ + (n+1) CoA + n H2O (R05188, EC 2.3.1.85). Catalysed by fatty acid synthase, animal type: 108525064, FASN.
- Long-chain fatty acid => Long-chain acyl-CoA. ATP + Long-chain fatty acid + CoA <=> AMP + Diphosphate + Long-chain acyl-CoA (R00390, EC 6.2.1.3). Catalysed by long-chain-fatty-acid---CoA ligase: ACSL1, ACSL3, ACSL6, 108542449; long-chain-fatty-acid---CoA ligase: ACSBG1, ACSBG2.
- Malonate => Malonyl-CoA. ATP + Malonate + CoA <=> AMP + Diphosphate + Malonyl-CoA (R12300, EC 6.2.1.76, 6.2.1.-). Catalysed by malonyl-CoA/methylmalonyl-CoA synthetase: ACSF3 (108520197).
- Long-chain acyl-[acyl-carrier protein] => Long-chain fatty acid. Long-chain acyl-[acyl-carrier protein] + H2O <=> Acyl-carrier protein + Long-chain fatty acid (R12329, EC 3.1.2.21). Catalysed by medium-chain acyl-[acyl-carrier-protein] hydrolase: OLAH.

[Other genes on the map]
- HSD17B8 (108540288): estradiol 17-beta-dehydrogenase 8 [K13370; EC 1.1.1.62, 1.1.1.239]

[Modules complete in this genome]
- beta-Oxidation, acyl-CoA synthesis (M00086)
- Fatty acid biosynthesis, elongation (M00083)
- Fatty acid biosynthesis in mitochondria, animals (M00873)
